L-isoleucine biosynthesis in Aurantibacter aestuarii

Class: Amino-acid biosynthesis. Proteins placed by automatic annotation (unreviewed entries).

Sub-pathway: 2-oxobutanoate from L-threonine
Step 1 of 1: threonine ammonia-lyase (EC 4.3.1.19). Genes: ilvA (C7H52_05690, A0A2T1NEG5)
  L-threonine = 2-oxobutanoate + NH4(+) [RHEA:22108]

Sub-pathway: L-isoleucine from 2-oxobutanoate
Step 1 of 4: acetolactate synthase (EC 2.2.1.6). Genes: ilvB (C7H52_05675, A0A2T1NE88), ilvN (C7H52_05680, A0A2T1NE93)
  2 pyruvate + H(+) = (2S)-2-acetolactate + CO2 [RHEA:25249]
Step 2 of 4: ketol-acid reductoisomerase (NADP(+)) (EC 1.1.1.86); ketol-acid reductoisomerase [NAD(P)(+)] (EC 1.1.1.383). Genes: ilvC (C7H52_05685, A0A2T1NE85)
  (2R)-2,3-dihydroxy-3-methylbutanoate + NADP(+) = (2S)-2-acetolactate + NADPH + H(+) [RHEA:22068]
  (2R,3R)-2,3-dihydroxy-3-methylpentanoate + NADP(+) = (S)-2-ethyl-2-hydroxy-3-oxobutanoate + NADPH + H(+) [RHEA:13493]
Step 3 of 4: dihydroxy-acid dehydratase (EC 4.2.1.9). Genes: ilvD (C7H52_05670, A0A2T1NE89)
  (2R)-2,3-dihydroxy-3-methylbutanoate = 3-methyl-2-oxobutanoate + H2O [RHEA:24809]
  (2R,3R)-2,3-dihydroxy-3-methylpentanoate = (S)-3-methyl-2-oxopentanoate + H2O [RHEA:27694]
Step 4 of 4: branched-chain-amino-acid transaminase (EC 2.6.1.42). Genes: C7H52_10455 (A0A2T1NA03), ilvE (C7H52_05665, A0A2T1NE87)
  L-isoleucine + 2-oxoglutarate = (S)-3-methyl-2-oxopentanoate + L-glutamate [RHEA:24801]
  L-valine + 2-oxoglutarate = 3-methyl-2-oxobutanoate + L-glutamate [RHEA:24813]
  L-leucine + 2-oxoglutarate = 4-methyl-2-oxopentanoate + L-glutamate [RHEA:18321]
